Toluene degradation - Qipengyuania psychrotolerans
KEGG pathway qps00623
Organism: Qipengyuania psychrotolerans (Prokaryotes > Bacteria > Alphaproteobacteria > Qipengyuania)
Derived from the reference map by orthology, which does not show that the pathway is active here.
Class: Metabolism > Xenobiotics biodegradation and metabolism

Reactions
* 3-Chloro-2-methyldienelactone => 3-Chloro-2-methylmaleylacetate. 3-Chloro-2-methyldienelactone + H2O <=> 3-Chloro-2-methylmaleylacetate (R09220, EC 3.1.1.45). Catalysed by carboxymethylenebutenolidase: K3166_12845.
* 2-Chloro-5-methyl-cis-dienelactone => 2-Chloro-5-methylmaleylacetate. 2-Chloro-5-methyl-cis-dienelactone + H2O <=> 2-Chloro-5-methylmaleylacetate (R09222, EC 3.1.1.45). Catalysed by carboxymethylenebutenolidase: K3166_12845.
